A KEGG organism pathway
Organism: Microbacterium phosphatis (Prokaryotes > Bacteria > Actinomycetota > Microbacterium)
Genes are placed on KEGG's reference pathway by orthology. The organism may not use every step.
Only part of this genome's gene assignments is listed here.

Genes
- groL (ACOKGD_11910): chaperonin GroEL [K04077; EC 5.6.1.7]

Name of this pathway: RNA degradation - Microbacterium phosphatis
KEGG pathway mphs03018
Class: Genetic Information Processing > Folding, sorting and degradation
